MapMan bin: Protein biosynthesis > aminoacyl-tRNA synthetase activities > phenylalanine-tRNA ligase
Species: Citrus clementina
Database: MapMan bin assignment (PLAZA 5.0)
Identifier: 17.2.15
Parent bin: Protein biosynthesis > aminoacyl-tRNA synthetase activities

Genes assigned to this bin (1):
- LOC18039456 (phenylalanine--tRNA ligase, chloroplastic/mitochondrial)
